Organism: Smittium angustum. Proteins placed by automatic annotation (unreviewed entries).

Sub-pathway: L-glutamate 5-semialdehyde from L-glutamate
Step 2 of 2: glutamate-5-semialdehyde dehydrogenase (EC 1.2.1.41). Genes: BB558_004207 (A0A2U1J406)
  L-glutamate 5-semialdehyde + phosphate + NADP(+) = L-glutamyl 5-phosphate + NADPH + H(+) [RHEA:19541]

Sub-pathway: L-glutamate 5-semialdehyde from L-ornithine
Step 1 of 1: ornithine aminotransferase (EC 2.6.1.13). Genes: BB558_006517 (A0A2U1IXI2)
  a 2-oxocarboxylate + L-ornithine = L-glutamate 5-semialdehyde + an L-alpha-amino acid [RHEA:13877]

Pathway: L-proline biosynthesis (amino-acid biosynthesis) in Smittium angustum.
